Pathway: Other glycan degradation - Brevibacillus sedimenti
KEGG pathway ased00511
Organism: Brevibacillus sedimenti (Prokaryotes > Bacteria > Bacilli > Brevibacillus)
Projected from a reference pathway through KEGG orthologs, so not all of it need apply to this organism.
Only part of this genome's gene assignments is listed here.
Class: Metabolism > Glycan biosynthesis and metabolism

Genes
- IRT44_10245: beta-N-acetylhexosaminidase [K12373; EC 3.2.1.52]
